Organism: Candidatus Nitrosopumilus koreensis AR1, genome GCF_000299365.1 (Nitrososphaerota); 1 of 18 orthologous groups of one pathway present.

- VirB11, Type IV secretion system ATPase VirB11/Archaellum biosynthesis ATPase ArlI/FlaI (COG0630): NKOR_RS04785 (WP_014963238.1, 509 aa), NKOR_RS05285 (WP_014963333.1, 536 aa)
Not found in this genome: VirB1 (COG6031), VirB2 (COG3838), VirB3 (COG3702), VirB4 (COG3451), VirB5 (COG6032), VirB6 (COG3704), VirB7 (COG6033), VirB8 (COG3736), VirB9 (COG3504), VirB10 (COG2948), VirD2 (COG3843), VirD4 (COG3505), VirJ (COG3946), TraF (COG4959), TrbD (COG5268), TrbF (COG3701), TrbL (COG3846)

Pathway or system: Type IV secretion system.
